Organism: Chenopodium quinoa
Source: MapMan bin assignment (PLAZA 5.0)

Deadenylase component (6):
- AUR62027751
- AUR62027752
- LOC110689191 (carbon catabolite repressor protein 4 homolog 1-like)
- LOC110704818 (carbon catabolite repressor protein 4 homolog 1-like)
- LOC110739111 (carbon catabolite repressor protein 4 homolog 1-like)
- LOC110739113 (carbon catabolite repressor protein 4 homolog 1-like)

Deadenylase component CAF1 (3):
LOC110683586, LOC110688149, LOC110730152

Scaffold component NOT1 (2):
AUR62004150, AUR62013711

Component NOT2 (4):
- AUR62017826
- AUR62019347
- LOC110681926 (probable NOT transcription complex subunit VIP2)
- LOC110729127 (probable NOT transcription complex subunit VIP2)

Component NOT3/5 (2):
LOC110692457, LOC110704747

Component NOT4 (5):
- LOC110712112 (uncharacterized LOC110712112)
- LOC110712010 (uncharacterized LOC110712010)
- AUR62006487
- AUR62006488
- LOC110701595 (uncharacterized LOC110701595)

MapMan bin: RNA processing > RNA surveillance > mRNA deadenylation-dependent decay > mRNA deadenylation > CCR4-NOT complex
Identifier: 16.4.2.1.2
Parent bin: RNA processing > RNA surveillance > mRNA deadenylation-dependent decay > mRNA deadenylation
Child terms with annotated genes: RNA processing > RNA surveillance > mRNA deadenylation-dependent decay > mRNA deadenylation > CCR4-NOT complex > deadenylase component CCR4 (6); RNA processing > RNA surveillance > mRNA deadenylation-dependent decay > mRNA deadenylation > CCR4-NOT complex > deadenylase component CAF1 (3); RNA processing > RNA surveillance > mRNA deadenylation-dependent decay > mRNA deadenylation > CCR4-NOT complex > scaffold component NOT1 (2); RNA processing > RNA surveillance > mRNA deadenylation-dependent decay > mRNA deadenylation > CCR4-NOT complex > component NOT2 (4); RNA processing > RNA surveillance > mRNA deadenylation-dependent decay > mRNA deadenylation > CCR4-NOT complex > component NOT3/5 (2); RNA processing > RNA surveillance > mRNA deadenylation-dependent decay > mRNA deadenylation > CCR4-NOT complex > component NOT4 (5)
